One subsystem of 16bestgem Pylaiella littoralis, a genome-scale metabolic model of Pylaiella littoralis: 3 reactions and 5 genes.

reaction | equation | compartment | EC | gene rule | PMID
RXN-9222 | all-trans-heptaprenyl diphosphate + 4-Hydroxybenzoate => 4-hydroxy-3-heptaprenylbenzoate + diphosphate | cytosol | - | (P_littoralis_Contig32_202_1) or (P_littoralis_Contig32_200_2) or (P_littoralis_Contig340_30_1) | -
2-heptaprenyl-6-methoxy-1,4-benzoquinone methyltransferase | S-adenosyl-L-methionine + 2-methoxy-6-all trans-heptaprenyl-1,4-benzoquinol => H+ + 6-methoxy-3-methyl-2-all-trans-heptaprenyl-1,4-benzoquinol + S-adenosyl-L-homocysteine | cytosol | - | P_littoralis_Contig411_61_1 | -
3-demethylubiquinone-7 3-O-methyltransferase | S-adenosyl-L-methionine + 3-demethylubiquinol-7 => H+ + ubiquinol-7 + S-adenosyl-L-homocysteine | cytosol | - | P_littoralis_Contig539_38_1 | -

Subsystem: ubiquinol-7 biosynthesis (prokaryotic)